# Proteasome - Nocardiopsis exhalans
KEGG pathway nex03050
Organism: Nocardiopsis exhalans (Prokaryotes > Bacteria > Actinomycetota > Nocardiopsis)
Derived from the reference map by orthology, which does not show that the pathway is active here.
Class: Genetic Information Processing > Folding, sorting and degradation

## Genes
arc (NE857_13790): proteasome ATPase [K13527]
prcA (NE857_13830): proteasome subunit alpha [K03432; EC 3.4.25.1]
prcB (NE857_13825): proteasome subunit beta [K03433; EC 3.4.25.1]
